Cam-PDE 1 activation

Organism: Rattus norvegicus
Source: Reactome R-RNO-111957

Inferred computationally, by protein orthology, from the curated human pathway; names of forms and residue numbers follow that pathway's proteins.

Parent pathway: Calmodulin induced events

Evidence (PubMed): 16786160, 10442095

Steps in order:

Step 1. Calmodulin activates Cam-PDE 1
PDE1 dimers => activated PDE1 dimers
Takes place in: cytosol
Positive regulators: CALM1:4xCa2+
Where:
  PDE1 dimers = any of Cam-PDE 1A homodimer, activated PDE1B dimer, activated PDE1C dimer
  Cam-PDE 1A homodimer = complex of 2 PDE1A
  activated PDE1B dimer = complex of 2 activated PDE1B (Pde1b)
  activated PDE1C dimer = complex of 2 activated PDE1C (Pde1c)
  activated PDE1 dimers = any of activated PDE1A dimer, activated PDE1B dimer, activated PDE1C dimer
  activated PDE1A dimer = complex of 2 activated PDE1A (Pde1a)
  CALM1:4xCa2+ = complex of 4 Ca2+, CALM1 (Calm3)
Evidence (PubMed): 18335582, 15272012
Followed by: step 2

Step 2. cAMP hydrolysis by Cam-PDE 1
H2O + cAMP => AMP + H+
Takes place in: cytosol
Enzyme or catalyst: activated PDE1 dimers, calmodulin-activated dual specificity 3',5'-cyclic-GMP, 3',5'-cyclic-AMP phosphodiesterase activity (EC 3.1.4.35)
Where:
  cAMP = 3',5'-cyclic AMP(1-)
Evidence (PubMed): 17726023
Follows, from another pathway: Adenylate cyclase produces cAMP (in PKA activation)

Genes (4): Calm3, Pde1a, Pde1b, Pde1c